Siroheme biosynthesis in Buchnera aphidicola (Thelaxes californica)

Class: Porphyrin-containing compound metabolism. Proteins placed by automatic annotation (unreviewed entries).

Sub-pathway: sirohydrochlorin from precorrin-2
Step 1 of 1: precorrin-2 dehydrogenase (EC 1.3.1.76). Genes: cobA (D9V80_01645, A0A4D6YJU1)
  precorrin-2 + NAD(+) = sirohydrochlorin + NADH + 2 H(+) [RHEA:15613]
